# Glycine, serine and threonine metabolism - Coprobacter secundus subsp. similis
KEGG pathway copr00260
Organism: Coprobacter secundus subsp. similis (Prokaryotes > Bacteria > Bacteroidota > Coprobacter)
Genes are placed on KEGG's reference pathway by orthology. The organism may not use every step.
Class: Metabolism > Amino acid metabolism

Serine is derived from 3-phospho-D-glycerate, an intermediate of glycolysis, and glycine is derived from serine. Threonine is an essential amino acid, which animals cannot synthesize. In bacteria and plants, threonine is derived from aspartate.

Serine biosynthesis, glycerate-3P => serine (module M00020, complete in this genome):
(1) 3-Phospho-D-glycerate <=> 3-Phosphonooxypyruvate. 3-Phospho-D-glycerate + NAD+ <=> 3-Phosphonooxypyruvate + NADH + H+ (R01513, EC 1.1.1.95). Catalysed by D-3-phosphoglycerate dehydrogenase / 2-oxoglutarate reductase: Cop2CBH44_32050.
(2) 3-Phosphonooxypyruvate <=> O-Phospho-L-serine. O-Phospho-L-serine + 2-Oxoglutarate <=> 3-Phosphonooxypyruvate + L-Glutamate (R04173, EC 2.6.1.52). Catalysed by phosphoserine aminotransferase: serC (Cop2CBH44_32060).
(3) O-Phospho-L-serine => L-Serine. O-Phospho-L-serine + H2O <=> L-Serine + Orthophosphate (R00582, EC 3.1.3.3). Catalysed by phosphoserine phosphatase: Cop2CBH44_07580.

Threonine biosynthesis, aspartate => homoserine => threonine (module M00018, partly present):
(1) L-Aspartate => 4-Phospho-L-aspartate. ATP + L-Aspartate <=> ADP + 4-Phospho-L-aspartate (R00480, EC 2.7.2.4). Catalysed by aspartate kinase: Cop2CBH44_08270; bifunctional aspartokinase / homoserine dehydrogenase 1: Cop2CBH44_26530.
(2) 4-Phospho-L-aspartate => L-Aspartate 4-semialdehyde. L-Aspartate 4-semialdehyde + Orthophosphate + NADP+ <=> 4-Phospho-L-aspartate + NADPH + H+ (R02291, EC 1.2.1.11). Catalysed by aspartate-semialdehyde dehydrogenase: asd (Cop2CBH44_21180).
(3) L-Aspartate 4-semialdehyde <=> L-Homoserine. L-Homoserine + NAD+ <=> L-Aspartate 4-semialdehyde + NADH + H+ (R01773, EC 1.1.1.3). Catalysed by bifunctional aspartokinase / homoserine dehydrogenase 1: Cop2CBH44_26530. Alternatively: L-Homoserine + NADP+ <=> L-Aspartate 4-semialdehyde + NADPH + H+ (R01775, EC 1.1.1.3). Catalysed by bifunctional aspartokinase / homoserine dehydrogenase 1: Cop2CBH44_26530.
(4) L-Homoserine => O-Phospho-L-homoserine. Reaction R01771. No gene is listed for this step.
(5) O-Phospho-L-homoserine => L-Threonine. O-Phospho-L-homoserine + H2O <=> L-Threonine + Orthophosphate (R01466, EC 4.2.3.1). Catalysed by threonine synthase: Cop2CBH44_26510.

Further reactions:
- Glycine <=> L-Serine. 5,10-Methylenetetrahydrofolate + Glycine + H2O <=> Tetrahydrofolate + L-Serine (R00945, EC 2.1.2.1). Catalysed by glycine hydroxymethyltransferase: glyA (Cop2CBH44_29600).
- L-Serine => Pyruvate. L-Serine <=> Pyruvate + Ammonia (R00220, EC 4.3.1.17). Catalysed by L-serine dehydratase: Cop2CBH44_14080.
- L-Threonine <=> Glycine. L-Threonine <=> Glycine + Acetaldehyde (R00751, EC 4.1.2.48). Catalysed by threonine aldolase: Cop2CBH44_09080.
- Glycine <=> L-Allothreonine. L-Allothreonine <=> Glycine + Acetaldehyde (R06171, EC 4.1.2.48). Catalysed by threonine aldolase: Cop2CBH44_09080.
- L-Serine => Phosphatidylserine. CDP-diacylglycerol + L-Serine <=> CMP + Phosphatidylserine (R01800, EC 2.7.8.8). Catalysed by CDP-diacylglycerol---serine O-phosphatidyltransferase: Cop2CBH44_31220.
- L-Serine => L-Tryptophan. L-Serine + Indoleglycerol phosphate <=> L-Tryptophan + D-Glyceraldehyde 3-phosphate + H2O (R02722, EC 4.2.1.20). Catalysed by tryptophan synthase alpha chain: trpA (Cop2CBH44_25370); tryptophan synthase beta chain: trpB (Cop2CBH44_25430); tryptophan synthase beta chain: Cop2CBH44_27960.
- D-Glycerate <=> Hydroxypyruvate. D-Glycerate + NAD+ <=> Hydroxypyruvate + NADH + H+ (R01388, EC 1.1.1.29). Catalysed by glycerate dehydrogenase: Cop2CBH44_04360.
- D-Glycerate => 2-Phospho-D-glycerate. D-Glycerate + ATP <=> 2-Phospho-D-glycerate + ADP (R08572, EC 2.7.1.165). Catalysed by glycerate 2-kinase: Cop2CBH44_30540.
- 2-Phospho-D-glycerate <=> 3-Phospho-D-glycerate (R01518, EC 5.4.2.11, 5.4.2.12). Catalysed by 2,3-bisphosphoglycerate-dependent phosphoglycerate mutase: gpmA_1 (Cop2CBH44_03540), gpmA_2 (Cop2CBH44_04290); 2,3-bisphosphoglycerate-independent phosphoglycerate mutase: gpmI (Cop2CBH44_24710); 2,3-bisphosphoglycerate-independent phosphoglycerate mutase: Cop2CBH44_26520.

Modules complete in this genome:
- Serine biosynthesis, glycerate-3P => serine (M00020)
